Organism: Aegilops tauschii
Source: MapMan bin assignment (PLAZA 5.0)

Genes assigned to this bin (1):
- AET4Gv20374500

MapMan bin: Chromatin organisation > nucleosome remodeling > INO80 chromatin remodeling complex > ATPase component Ino80
Identifier: 12.4.3.1
Parent bin: Chromatin organisation > nucleosome remodeling > INO80 chromatin remodeling complex
